Organism: Mesorhizobium australicum WSM2073. Proteins placed by automatic annotation (unreviewed entries).

Sub-pathway: glycine from L-serine
Step 1 of 1: glycine hydroxymethyltransferase (EC 2.1.2.1). Genes: glyA (Mesau_00947, L0KFX5), glyA (Mesau_04534, L0KP34), glyA (Mesau_05686, L0KS86)
  (6R)-5,10-methylene-5,6,7,8-tetrahydrofolate + glycine + H2O = (6S)-5,6,7,8-tetrahydrofolate + L-serine [RHEA:15481]

Pathway: glycine biosynthesis (amino-acid biosynthesis) in Mesorhizobium australicum WSM2073.
